Pathway: Retinol metabolism - Ctenopharyngodon idella (grass carp)
KEGG pathway cide00830
Organism: Ctenopharyngodon idella (grass carp) (Eukaryotes > Animals > Fishes > Cypriniformes)
The steps and any description are KEGG's general ones. This genome's genes are matched to them by orthology.
Class: Metabolism > Metabolism of cofactors and vitamins

## Reactions
Retinoate => all-trans-Retinoyl-beta-glucuronide. Retinoate + UDP-glucuronate <=> all-trans-Retinoyl-beta-glucuronide + UDP (R02902, EC 2.4.1.17). Catalysed by glucuronosyltransferase: 127499715, 127499963, 127506155, 127506652, ugt5a2 (127506653), 127506654, ugt5a1 (127506655), 127506656, 127506657, 127506658, 127510138, 127513198, 127513199, 127513619, ugt5g1 (127514364), ugt5e1 (127517075), 127518436, 127518444, 127519056, ugt5g2 (127520880), ugt5d1 (127521461), 127522205.
Retinoate => all-trans-18-Hydroxyretinoic acid. Retinoate + [Reduced NADPH---hemoprotein reductase] + Oxygen <=> all-trans-18-Hydroxyretinoic acid + [Oxidized NADPH---hemoprotein reductase] + H2O (R08390, EC 1.14.14.1, 1.14.14.-). Catalysed by cytochrome P450 family 3 subfamily A: 127508533, 127508534, 127508535, 127508536, 127508537, 127518105; cytochrome P450 family 26 subfamily A: cyp26a1 (127524130); cytochrome P450 family 26 subfamily B: cyp26b1 (127515263); cytochrome P450 family 26 subfamily C: cyp26c1 (127498017).
Retinoate => all-trans-5,6-Epoxyretinoic acid. Retinoate + NADPH + H+ + Oxygen <=> all-trans-5,6-Epoxyretinoic acid + NADP+ + H2O (R08391, EC 1.14.14.1). Catalysed by cytochrome P450 family 3 subfamily A: 127508533, 127508534, 127508535, 127508536, 127508537, 127518105.
Retinoate => all-trans-4-Hydroxyretinoic acid. Retinoate + [Reduced NADPH---hemoprotein reductase] + Oxygen <=> all-trans-4-Hydroxyretinoic acid + [Oxidized NADPH---hemoprotein reductase] + H2O (R08392, EC 1.14.14.1, 1.14.14.-). Catalysed by cytochrome P450 family 3 subfamily A: 127508533, 127508534, 127508535, 127508536, 127508537, 127518105; cytochrome P450 family 26 subfamily A: cyp26a1; cytochrome P450 family 26 subfamily B: cyp26b1; cytochrome P450 family 26 subfamily C: cyp26c1.
Retinal => Retinoate. Retinal + Oxygen + H2O <=> Retinoate + Hydrogen peroxide (R02125, EC 1.2.3.1). Catalysed by aldehyde oxidase: aox6 (127521098), aox5 (127521115).
11-cis-Retinal <=> 11-cis-Retinol. 11-cis-Retinol + NAD+ <=> 11-cis-Retinal + NADH + H+ (R03048, EC 1.1.1.315, 1.1.1.-). Catalysed by 11-cis-retinol dehydrogenase / 3alpha-hydroxysteroid dehydrogenase: rdh5 (127519800); retinol dehydrogenase 10: rdh10b (127497441), rdh10a (127506382).
11-cis-Retinol => 11-cis-Retinyl palmitate. Palmitoyl-CoA + 11-cis-Retinol <=> CoA + 11-cis-Retinyl palmitate (R08381, EC 2.3.1.76). Catalysed by diacylglycerol O-acyltransferase 1: dgat1b (127497376).
11-cis-Retinol => 11-cis-Retinyl palmitate. Palmitoylphosphatidylcholine + 11-cis-Retinol <=> 11-cis-Retinyl palmitate + 2-Acyl-sn-glycero-3-phosphocholine (R08389, EC 2.3.1.135). Catalysed by phosphatidylcholine-retinol O-acyltransferase: lrata (127510685), si:dkey-30k22.5 (127511716), 127519994, lratb.2 (127520054).
11-cis-Retinal <=> 11-cis-Retinol. 11-cis-Retinol + NADP+ <=> 11-cis-Retinal + NADPH + H+ (R08380, EC 1.1.1.-). Catalysed by retinol dehydrogenase 10: rdh10b, rdh10a.
9-cis-Retinol <=> 9-cis-Retinal. 9-cis-Retinol + NAD+ <=> 9-cis-Retinal + NADH + H+ (R08382, EC 1.1.1.315). Catalysed by 11-cis-retinol dehydrogenase / 3alpha-hydroxysteroid dehydrogenase: rdh5.
9-cis-Retinal => 9-cis-Retinoic acid. 9-cis-Retinal + Oxygen + H2O <=> 9-cis-Retinoic acid + Hydrogen peroxide (R08384, EC 1.2.3.1). Catalysed by aldehyde oxidase: aox6, aox5.
9-cis-Retinol <=> 9-cis-Retinal. 9-cis-Retinol + NADP+ <=> 9-cis-Retinal + NADPH + H+ (R08383, EC 1.1.1.-). Catalysed by dehydrogenase/reductase SDR family member 4: dhrs4 (127515418); retinol dehydrogenase 12: crdhl (127497792), crdh (127501403), si:dkey-73n8.3 (127505874), zgc:112332 (127505875), rdh12l (127506221), si:dkey-94e7.2 (127506634), si:ch211-107o10.3 (127515143), rdh12 (127524597).
Retinol <=> Retinal. Retinol + NAD+ <=> Retinal + NADH + H+ (R02124, EC 1.1.1.1, 1.1.1.105). Catalysed by S-(hydroxymethyl)glutathione dehydrogenase / alcohol dehydrogenase: adh5 (127494235), 127494290, zgc:77938 (127494291), 127525570, 127525571; all-trans-retinol dehydrogenase (NAD+): si:dkey-221h15.4 (127502309), sdr16c5a (127502721), sdr16c5b (127515865); dehydrogenase/reductase SDR family member 7C: dhrs7ca (127509554).
Retinol => Retinyl ester. Acyl-CoA + Retinol <=> CoA + Retinyl ester (R02366, EC 2.3.1.76). Catalysed by diacylglycerol O-acyltransferase 1: dgat1b.
Retinyl ester => Retinol. Retinyl palmitate + H2O <=> Retinol + Hexadecanoic acid (R02368, EC 3.1.1.-). Catalysed by patatin-like phospholipase domain-containing protein 4: pnpla4 (127510583).
Retinol <=> Retinyl palmitate. Palmitoyl-CoA + Retinol <=> CoA + Retinyl palmitate (R02367, EC 2.3.1.76). Catalysed by diacylglycerol O-acyltransferase 1: dgat1b.
Retinol => all-trans-13,14-Dihydroretinol. all-trans-13,14-Dihydroretinol + Acceptor <=> Retinol + Reduced acceptor (R07163, EC 1.3.99.23). Catalysed by all-trans-retinol 13,14-reductase: retsat.2 (127509427), 127519061, 127519063, si:ch1073-13h15.3 (127524090).
Retinol <=> Retinal. Retinol + NADP+ <=> Retinal + NADPH + H+ (R08379, EC 1.1.1.300, 1.1.1.-). Catalysed by dehydrogenase/reductase SDR family member 4: dhrs4; retinol dehydrogenase 8: rdh8a (127509762), zmp:0000001048 (127510118), zgc:109982 (127514871), 127518208, rdh8b (127518224); retinol dehydrogenase 10: rdh10b, rdh10a; retinol dehydrogenase 12: crdhl, crdh, si:dkey-73n8.3, zgc:112332, rdh12l, si:dkey-94e7.2, si:ch211-107o10.3, rdh12.
Retinol => Retinyl ester. Phosphatidylcholine + Retinol <=> 2-Acyl-sn-glycero-3-phosphocholine + Retinyl ester (R08387, EC 2.3.1.135). Catalysed by phosphatidylcholine-retinol O-acyltransferase: lrata, si:dkey-30k22.5, 127519994, lratb.2.
Retinyl ester => 11-cis-Retinol. Retinyl ester + H2O <=> 11-cis-Retinol + Fatty acid (R08388, EC 3.1.1.64). Catalysed by retinoid isomerohydrolase / lutein isomerase: rpe65a (127506450).
Retinol => all-trans-3,4-Didehydroretinol. Retinol + 2 Reduced adrenal ferredoxin + 2 H+ + Oxygen <=> all-trans-3,4-Didehydroretinol + 2 Oxidized adrenal ferredoxin + 2 H2O (R11952, EC 1.14.19.53). Catalysed by all-trans-retinol 3,4-desaturase: cyp27c1 (127514747).
